A KEGG organism pathway
Organism: Bradyrhizobium symbiodeficiens (Prokaryotes > Bacteria > Alphaproteobacteria > Bradyrhizobium)
Derived from the reference map by orthology, which does not show that the pathway is active here.

Reaction sequence 1 (genes listed for only part of it)
1. Tetrahydrofolate <=> 5,10-Methylenetetrahydrofolate. 5,10-Methylenetetrahydrofolate + Glycine + H2O <=> Tetrahydrofolate + L-Serine (R00945, EC 2.1.2.1). Catalysed by glycine hydroxymethyltransferase: glyA (CIT39_16735).
2. 5,10-Methylenetetrahydrofolate <=> 5,10-Methenyltetrahydrofolate. 5,10-Methylenetetrahydrofolate + NADP+ <=> 5,10-Methenyltetrahydrofolate + NADPH (R01220, EC 1.5.1.5). Catalysed by methylenetetrahydrofolate dehydrogenase (NADP+) / methenyltetrahydrofolate cyclohydrolase: folD (CIT39_31720).
3. 5,10-Methenyltetrahydrofolate <=> 10-Formyltetrahydrofolate. 5,10-Methenyltetrahydrofolate + H2O <=> 10-Formyltetrahydrofolate + H+ (R01655, EC 3.5.4.9). Catalysed by methylenetetrahydrofolate dehydrogenase (NADP+) / methenyltetrahydrofolate cyclohydrolase: folD.
4. 10-Formyltetrahydrofolate <=> Tetrahydrofolate. Reaction R00943. No gene is listed for this step.

Further reactions
- 5-Methyltetrahydrofolate <=> Tetrahydrofolate. 5-Methyltetrahydrofolate + L-Homocysteine <=> Tetrahydrofolate + L-Methionine (R00946, EC 2.1.1.13). Catalysed by 5-methyltetrahydrofolate--homocysteine methyltransferase: metH (CIT39_26990).
- Tetrahydrofolate <=> 5,10-Methylenetetrahydrofolate. [Protein]-S8-aminomethyldihydrolipoyllysine + Tetrahydrofolate <=> Dihydrolipoylprotein + 5,10-Methylenetetrahydrofolate + Ammonia (R04125, EC 2.1.2.10). Catalysed by glycine cleavage system T protein (aminomethyltransferase): gcvT (CIT39_20085).
- 5,10-Methylenetetrahydrofolate <=> Dihydrofolate. dUMP + 5,10-Methylenetetrahydrofolate <=> Dihydrofolate + dTMP (R02101, EC 2.1.1.45). Catalysed by thymidylate synthase: CIT39_23380.
- Dihydrofolate <=> Tetrahydrofolate. Tetrahydrofolate + NAD+ <=> Dihydrofolate + NADH + H+ (R00936, EC 1.5.1.3). Catalysed by dihydrofolate reductase: CIT39_23370.
- Dihydrofolate <=> Tetrahydrofolate. Tetrahydrofolate + NADP+ <=> Dihydrofolate + NADPH + H+ (R00939, EC 1.5.1.3). Catalysed by dihydrofolate reductase: CIT39_23370.
- 5,10-Methylenetetrahydrofolate => 5-Methyltetrahydrofolate. 5-Methyltetrahydrofolate + NAD+ <=> 5,10-Methylenetetrahydrofolate + NADH + H+ (R07168, EC 1.5.1.54). Catalysed by methylenetetrahydrofolate reductase (NADH): metF (CIT39_26985).
- 5,10-Methenyltetrahydrofolate => Folinic acid. Folinic acid <=> 5,10-Methenyltetrahydrofolate + H2O (R02300, EC 2.1.2.10). Catalysed by glycine cleavage system T protein (aminomethyltransferase): gcvT.
- Folinic acid => 5,10-Methenyltetrahydrofolate. ATP + Folinic acid + H+ <=> ADP + Orthophosphate + 5,10-Methenyltetrahydrofolate (R02301, EC 6.3.3.2). Catalysed by 5-formyltetrahydrofolate cyclo-ligase: CIT39_26415.
- 5,10-Methenyltetrahydrofolate => Tetrahydrofolate. 5'-Phosphoribosylglycinamide + 5,10-Methenyltetrahydrofolate + H2O <=> 5'-Phosphoribosyl-N-formylglycinamide + Tetrahydrofolate (R04326, EC 2.1.2.2). Catalysed by phosphoribosylglycinamide formyltransferase 1: purN (CIT39_12505).
- 10-Formyltetrahydrofolate => Tetrahydrofolate. 10-Formyltetrahydrofolate + H2O <=> Formate + Tetrahydrofolate (R00944, EC 3.5.1.10). Catalysed by formyltetrahydrofolate deformylase: purU (CIT39_21030).
- 10-Formyltetrahydrofolate => Tetrahydrofolate. L-Methionyl-tRNA + 10-Formyltetrahydrofolate <=> Tetrahydrofolate + N-Formylmethionyl-tRNA (R03940, EC 2.1.2.9). Catalysed by methionyl-tRNA formyltransferase: fmt (CIT39_28630), CIT39_15170.
- 10-Formyltetrahydrofolate <=> Tetrahydrofolate. 10-Formyltetrahydrofolate + 5'-Phosphoribosylglycinamide <=> Tetrahydrofolate + 5'-Phosphoribosyl-N-formylglycinamide (R04325, EC 2.1.2.2). Catalysed by phosphoribosylglycinamide formyltransferase 1: purN.
- 10-Formyltetrahydrofolate <=> Tetrahydrofolate. 10-Formyltetrahydrofolate + 1-(5'-Phosphoribosyl)-5-amino-4-imidazolecarboxamide <=> Tetrahydrofolate + 1-(5'-Phosphoribosyl)-5-formamido-4-imidazolecarboxamide (R04560, EC 2.1.2.3). Catalysed by phosphoribosylaminoimidazolecarboxamide formyltransferase / IMP cyclohydrolase: purH (CIT39_31565).
- Folate => Tetrahydrofolate. Tetrahydrofolate + 2 NAD+ <=> Folate + 2 NADH + 2 H+ (R00937, EC 1.5.1.3). Catalysed by dihydrofolate reductase: CIT39_23370.
- Folate => Tetrahydrofolate. Tetrahydrofolate + 2 NADP+ <=> Folate + 2 NADPH + 2 H+ (R00940, EC 1.5.1.3). Catalysed by dihydrofolate reductase: CIT39_23370.
- Folate <=> Dihydrofolate. Dihydrofolate + NAD+ <=> Folate + NADH + H+ (R02235, EC 1.5.1.3). Catalysed by dihydrofolate reductase: CIT39_23370.
- Folate <=> Dihydrofolate. Dihydrofolate + NADP+ <=> Folate + NADPH + H+ (R02236, EC 1.5.1.3). Catalysed by dihydrofolate reductase: CIT39_23370.

This pathway is One carbon pool by folate - Bradyrhizobium symbiodeficiens.
KEGG pathway bsym00670
Class: Metabolism > Metabolism of cofactors and vitamins

Modules complete in this genome
- Tetrahydrofolate biosynthesis, GTP => THF (M00126)
- Glycine cleavage system (M00621)
